A KEGG organism pathway
Organism: Acinetobacter radioresistens (Prokaryotes > Bacteria > other Gammaproteobacteria > Acinetobacter)
Projected from a reference pathway through KEGG orthologs, so not all of it need apply to this organism.

[Reaction sequence 1 (genes listed for only part of it)]
1. Sulfate <=> Adenylyl sulfate. ATP + Sulfate <=> Diphosphate + Adenylyl sulfate (R00529, EC 2.7.7.4). Catalysed by sulfate adenylyltransferase subunit 1: DOM24_10180; sulfate adenylyltransferase subunit 2: DOM24_10185.
2. Adenylyl sulfate => 3'-Phosphoadenylyl sulfate. Reaction R00509. No gene is listed for this step.
3. 3'-Phosphoadenylyl sulfate => Sulfite. Thioredoxin + 3'-Phosphoadenylyl sulfate <=> Thioredoxin disulfide + Sulfite + Adenosine 3',5'-bisphosphate (R02021, EC 1.8.4.8). Catalysed by phosphoadenosine phosphosulfate reductase: DOM24_02995.
4. Sulfite <=> Hydrogen sulfide. Hydrogen sulfide + 3 NADP+ + 3 H2O <=> Sulfite + 3 NADPH + 3 H+ (R00858, EC 1.8.1.2). Catalysed by sulfite reductase (NADPH) flavoprotein alpha-component: DOM24_02830; sulfite reductase (NADPH) hemoprotein beta-component: DOM24_02820.

[Reaction sequence 2 (genes listed for only part of it)]
1. S,S-Dimethyl-beta-propiothetin => 3-(Methylthio)propanoate. Reaction R10333. No gene is listed for this step.
2. 3-(Methylthio)propanoate => 3-(Methylthio)propanoyl-CoA. ATP + 3-(Methylthio)propanoate + CoA <=> AMP + Diphosphate + 3-(Methylthio)propanoyl-CoA (R10820, EC 6.2.1.44). Catalysed by 3-(methylthio)propionyl---CoA ligase: DOM24_02505.
3. 3-(Methylthio)propanoyl-CoA => 3-(Methylthio)acryloyl-CoA. 3-(Methylthio)propanoyl-CoA + Acceptor <=> 3-(Methylthio)acryloyl-CoA + Reduced acceptor (R11130, EC 1.3.99.41). Catalysed by 3-(methylsulfanyl)propanoyl-CoA dehydrogenase: DOM24_12275, DOM24_12885, DOM24_12280.
4. 3-(Methylthio)acryloyl-CoA => Methanethiol + Acetaldehyde. Reaction R10936. No gene is listed for this step.

[Further reactions]
* L-Serine => O-Acetyl-L-serine. L-Serine + Acetyl-CoA <=> O-Acetyl-L-serine + CoA (R00586, EC 2.3.1.30). Catalysed by serine O-acetyltransferase: cysE (DOM24_08130).
* 3'-Phosphoadenylyl sulfate => Adenylyl sulfate. 3'-Phosphoadenylyl sulfate + H2O <=> Adenylyl sulfate + Orthophosphate (R00508, EC 3.1.3.7). Catalysed by 3'(2'), 5'-bisphosphate nucleotidase: DOM24_05755.
* O-Succinyl-L-homoserine + Hydrogen sulfide => Succinate + L-Homocysteine. O-Succinyl-L-homoserine + Hydrogen sulfide <=> L-Homocysteine + Succinate (R01288, EC 2.5.1.-). Catalysed by O-succinylhomoserine sulfhydrylase: DOM24_07270.
* Thiosulfate => Sulfite. Thiosulfate + Cyanide ion <=> Sulfite + Thiocyanate (R01931, EC 2.8.1.1). Catalysed by thiosulfate/3-mercaptopyruvate sulfurtransferase: DOM24_13895.
* L-Homoserine => O-Succinyl-L-homoserine. Succinyl-CoA + L-Homoserine <=> CoA + O-Succinyl-L-homoserine (R01777, EC 2.3.1.46). Catalysed by homoserine O-acetyltransferase/O-succinyltransferase: DOM24_01985.
* Alkanesulfonate => Sulfite. Alkanesulfonate + Reduced FMN + Oxygen <=> Aldehyde + FMN + Sulfite + H2O (R07210, EC 1.14.14.5). Catalysed by FMN reductase: msuE (DOM24_13605); alkanesulfonate monooxygenase: ssuD (DOM24_00130).
* Dimethyl sulfone => Methanesulfonic acid. Dimethyl sulfone + 2 Reduced FMN + 2 Oxygen <=> Methanesulfonic acid + Formaldehyde + 2 FMN + 2 H2O (R10203, EC 1.14.14.35). Catalysed by dimethylsulfone monooxygenase: sfnG (DOM24_13610).
* Methanesulfonic acid => Sulfite. Methanesulfonic acid + Reduced FMN + Oxygen <=> FMN + Sulfite + H2O + Formaldehyde (R10206, EC 1.14.14.34, 1.14.14.5). Catalysed by FMN reductase: msuE; alkanesulfonate monooxygenase: ssuD.

[Other genes on the map]
* DOM24_09380: sulfate ABC transporter substrate-binding protein [K02048]
* DOM24_13290: sulfate ABC transporter substrate-binding protein [K23163]
* cysT (DOM24_09390): sulfate ABC transporter permease subunit CysT [K02046]
* cysW (DOM24_09395): sulfate ABC transporter permease subunit CysW [K02047]
* DOM24_09400: sulfate ABC transporter ATP-binding protein [K02045; EC 7.3.2.3]
* DOM24_00135: aliphatic sulfonates ABC transporter substrate-binding protein [K15553]
* DOM24_00140: sulfonate ABC transporter substrate-binding protein [K15553]
* DOM24_00125: aliphatic sulfonate ABC transporter permease SsuC [K15554]
* ssuB (DOM24_00120): ATP-binding cassette domain-containing protein [K15555; EC 7.6.2.14]

[Compounds on the reference map, across all species]
Acetate; Succinate; 3'-Phosphoadenylyl sulfate; Adenosine 3',5'-bisphosphate; Sulfate; L-Serine; Acetaldehyde; Sulfur; Sulfite; L-Cysteine; L-Homocysteine; Adenylyl sulfate; Taurine; L-Homoserine; Hydrogen sulfide; Thiosulfate; Methanethiol; Dimethyl sulfide; O-Acetyl-L-serine; O-Succinyl-L-homoserine; Trithionate; Tetrathionate; 2-(Methylthio)ethanesulfonate; S,S-Dimethyl-beta-propiothetin; 3-(Methylthio)propanoate; Dimethyl sulfone; Dimethyl sulfoxide; Methanesulfonic acid; Alkanesulfonate; S-Sulfanylglutathione; Polysulfide; 3-(Methylthio)propanoyl-CoA; 3-(Methylthio)acryloyl-CoA; Protein-trisulfide

This pathway is Sulfur metabolism - Acinetobacter radioresistens.
KEGG pathway arj00920
Class: Metabolism > Energy metabolism

Sulfur is an essential element for life and the metabolism of organic sulfur compounds plays an important role in the global sulfur cycle. Sulfur occurs in various oxidation states ranging from +6 in sulfate to -2 in sulfide (H2S). Sulfate reduction can occur in both an energy consuming assimilatory pathway and an energy producing dissimilatory pathway. The assimilatory pathway, which is found in a wide range of organisms, produces reduced sulfur compounds for the biosynthesis of S-containing amino acids and does not lead to direct excretion of sulfide. In the dissimilatory pathway, which is restricted to obligatory anaerobic bacterial and archaeal lineages, sulfate (or sulfur) is the terminal electron acceptor of the respiratory chain producing large quantities of inorganic sulfide. Both pathways start from the activation of sulfate by reaction with ATP to form adenylyl sulfate (APS). In the assimilatory pathway APS is converted to 3'-phosphoadenylyl sulfate (PAPS) and then reduced to sulfite, and sulfite is further reduced to sulfide by the assimilatory sulfite reductase. In the dissimilatory pathway APS is directly reduced to sulfite, and sulfite is further reduced to sulfide by the dissimilatory sulfite reductase. The capacity for oxidation of sulfur is quite widespread among bacteria and archaea, comprising phototrophs and chemolithoautotrophs. The SOX (sulfur-oxidation) system is a well-known sulfur oxidation pathway and is found in both photosynthetic and non-photosynthetic sulfur-oxidizing bacteria. Green sulfur bacteria and purple sulfur bacteria carry out anoxygenic photosynthesis with reduced sulfur compounds such as sulfide and elemental sulfur, as well as thiosulfate (in some species with the SOX system), as the electron donor for photoautotrophic growth. In some chemolithoautotrophic sulfur oxidizers (such as Thiobacillus denitrificans), it has been suggested that dissimilatory sulfur reduction enzymes operate in the reverse direction, forming a sulfur oxidation pathway from sulfite to APS and then to sulfate.

[Related pathways]
* Glycine, serine and threonine metabolism; Cysteine and methionine metabolism; Methane metabolism; Other carbon fixation pathways
